Adenosylcobalamin biosynthesis in Sodalis praecaptivus

Class: Cofactor biosynthesis. Proteins placed by automatic annotation (unreviewed entries).

Sub-pathway: adenosylcobalamin from cob(II)yrinate a,c-diamide
Step 2 of 7: corrinoid adenosyltransferase (EC 2.5.1.17). Genes: btuR (Sant_1862, W0HSZ4)
  2 cob(II)alamin + reduced [electron-transfer flavoprotein] + 2 ATP = 2 adenosylcob(III)alamin + 2 triphosphate + oxidized [electron-transfer flavoprotein] + 3 H(+) [RHEA:28671]
  2 cob(II)yrinate a,c diamide + reduced [electron-transfer flavoprotein] + 2 ATP = 2 adenosylcob(III)yrinate a,c-diamide + 2 triphosphate + oxidized [electron-transfer flavoprotein] + 3 H(+) [RHEA:11528]

Sub-pathway: precorrin-2 from uroporphyrinogen III
Step 1 of 1: uroporphyrinogen-III C-methyltransferase (EC 2.1.1.107); precorrin-2 dehydrogenase (EC 1.3.1.76); sirohydrochlorin ferrochelatase (EC 4.99.1.4). Genes: cysG (Sant_3254, W0HWL0)
  uroporphyrinogen III + 2 S-adenosyl-L-methionine = precorrin-2 + 2 S-adenosyl-L-homocysteine + H(+) [RHEA:32459]
  precorrin-2 + NAD(+) = sirohydrochlorin + NADH + 2 H(+) [RHEA:15613]
  siroheme + 2 H(+) = sirohydrochlorin + Fe(2+) [RHEA:24360]
